1931275.8 (emmamglass/ProbioticsAndWomensHealth): Phenylalanine, tyrosine and tryptophan biosynthesis
Organism: Neisseria dumasiana
19 reactions and 22 genes.
The model file names no subsystems; reactions are grouped by the subsystem or pathway that their identifiers have in BiGG, VMH, KEGG or MetaCyc, so a group may be only a fragment of its pathway.
Identifiers like nzo:SAMEA4504057_0547 are KEGG genes, often of other species, which seem to stand in for this genome's matching genes.

1. ATP:shikimate 3-phosphotransferase (rxn38710_c), EC 2.7.1.71
   Shikimate + ATP ⇌ ADP + H+ + 3-phosphoshikimate  (cytosol)
   Genes: nzo:SAMEA4504057_0547

2. 3-Phosphoshikimate 1-Carboxyvinyltransferase (rxn33166_c), EC 2.5.1.19
   3-phosphoshikimate + Phosphoenolpyruvate → 5-O--1-Carboxyvinyl-3-phosphoshikimate + Phosphate  (cytosol)
   Genes: nzo:SAMEA4504057_1860

3. Chorismate Synthase (rxn32460_c), EC 4.2.3.5
   5-O--1-Carboxyvinyl-3-phosphoshikimate → Phosphate + Chorismate  (cytosol)
   Genes: nzo:SAMEA4504057_0958

4. ANS (rxn38043_c), EC 4.1.3.27
   Chorismate + L-Glutamine → Anthranilate + Pyruvate + L-Glutamate + H+  (cytosol)
   Genes: nwe:SAMEA3174300_0939 or nzo:SAMEA4504057_0940

5. ANPRT (rxn38274_c), EC 2.4.2.18
   Anthranilate + PRPP → N-5-phosphoribosyl-anthranilate + PPi + H+  (cytosol)
   Genes: daa:AKL17_1428 or nzo:SAMEA4504057_0939

6. Pra Isomerase (rxn28082_c), EC 5.3.1.24
   N-5-phosphoribosyl-anthranilate ⇌ 1-(2-carboxyphenylamino)-1-deoxyribulose 5-phosphate  (cytosol)
   Genes: nzo:SAMEA4504057_2015

7. 1-(2-Carboxyphenylamino)-1-deoxy-D-ribulose-5-phosphate (rxn33706_c), EC 4.1.1.48
   H+ + 1-(2-carboxyphenylamino)-1-deoxyribulose 5-phosphate → H2O + CO2 + Indoleglycerol phosphate  (cytosol)
   Genes: nzo:SAMEA4504057_1638

8. (1S,2R)-1-C-(Indol-3-Yl)Glycerol 3-Phosphate D-Glyceraldehyde-3-Phosphate-Lyase (rxn33281_c), EC 4.1.2.8, 4.2.1.20
   Indoleglycerol phosphate ⇌ Glyceraldehyde3-phosphate + indol  (cytosol)
   Genes: nzo:SAMEA4504057_0711 or nwe:SAMEA3174300_1100

9. L-Serine hydro-lyase (adding indoleglycerol-phosphate) (rxn30979_c), EC 4.2.1.122, 4.2.1.20
   L-Serine + indol → L-Tryptophan + H2O  (cytosol)
   Genes: nzo:SAMEA4504057_0711 or nwe:SAMEA3174300_1100

10. Chorismate Pyruvate-Lyase (Amino-Accepting; Anthranilate-Forming) (rxn32242_c), EC 4.1.3.27
   NH3 + Chorismate → H2O + Pyruvate + H+ + Anthranilate  (cytosol)
   Genes: nwe:SAMEA3174300_0939 or nzo:SAMEA4504057_0940

11. Chorismate Mutase (rxn33299_c), EC 5.4.99.5
   Chorismate → Prephenate  (cytosol)
   Genes: nzo:SAMEA4504057_1050

12. Prephenate Dehydratase (rxn33346_c), EC 4.2.1.51, 4.2.1.91
   Prephenate + H+ → Phenylpyruvate + H2O + CO2  (cytosol)
   Genes: nzo:SAMEA4504057_1050 or sri:SELR_07540 or anx:ACH33_05130

13. L-arogenate:2-oxoglutarate aminotransferase (rxn37694_c), EC 2.6.1.57, 2.6.1.78
   Oxaloacetate + Pretyrosine ⇌ L-Aspartate + Prephenate  (cytosol)
   Genes: nzo:SAMEA4504057_1646

14. Prephenate Dehydrogenase (rxn33078_c), EC 1.3.1.12
   NAD + Prephenate → NADH + CO2 + p-hydroxyphenylpyruvate  (cytosol)
   Genes: nzo:SAMEA4504057_1079

15. L-Arogenate hydro-lyase (decarboxylating) (rxn19253_c), EC 4.2.1.51, 4.2.1.91
   Pretyrosine + H+ → L-Phenylalanine + H2O + CO2  (cytosol)
   Genes: nzo:SAMEA4504057_1050 or sri:SELR_07540 or anx:ACH33_05130

16. Dahpsyn-Rxn.N (rxn38069_c), EC 2.5.1.54, 4.1.2.15
   H2O + Phosphoenolpyruvate + D-Erythrose4-phosphate → Phosphate + DAHP  (cytosol)
   Genes: nzl:D0T92_02940 or nzo:SAMEA4504057_0005

17. 3-Dehydroquinate-Synthase-Rxn.D (rxn32559_c), EC 4.2.3.4
   DAHP → 5-Dehydroquinate + Phosphate  (cytosol)
   Genes: nzo:SAMEA4504057_0546

18. 3-DEHYDROQUINATE-DEHYDRATASE-RXN (rxn30580_c), EC 4.2.1.10
   5-Dehydroquinate ⇌ 3-Dehydroshikimate + H2O  (cytosol)
   Genes: nzo:SAMEA4504057_1879

19. Shikimate 5-Dehydrogenase (rxn27110_c), EC 1.1.1.25, 1.1.1.282
   NADP + Shikimate ⇌ NADPH + H+ + 3-Dehydroshikimate  (cytosol)
   Genes: nzo:SAMEA4504057_0579 or ptp:RCA23_c30470